Chorismate biosynthesis in Desulfocurvibacter africanus subsp. africanus str. Walvis Bay

Class: Metabolic intermediate biosynthesis. Proteins placed by automatic annotation (unreviewed entries).

Sub-pathway: chorismate from D-erythrose 4-phosphate and phosphoenolpyruvate
Step 3 of 7: 3-dehydroquinate dehydratase (EC 4.2.1.10). Genes: aroQ (Desaf_3014, F3Z2I2)
  3-dehydroquinate = 3-dehydroshikimate + H2O [RHEA:21096]
Step 4 of 7: shikimate dehydrogenase (NADP(+)) (EC 1.1.1.25). Genes: aroE (Desaf_1170, F3YXR7)
  shikimate + NADP(+) = 3-dehydroshikimate + NADPH + H(+) [RHEA:17737]
Step 5 of 7: shikimate kinase (EC 2.7.1.71). Genes: aroK (Desaf_0640, F3YUN8), aroK (Desaf_1331, F3YZ25)
  shikimate + ATP = 3-phosphoshikimate + ADP + H(+) [RHEA:13121]
Step 6 of 7: 3-phosphoshikimate 1-carboxyvinyltransferase (EC 2.5.1.19). Genes: aroA (Desaf_1878, F3Z2P2)
  3-phosphoshikimate + phosphoenolpyruvate = 5-O-(1-carboxyvinyl)-3-phosphoshikimate + phosphate [RHEA:21256]
Step 7 of 7: chorismate synthase (EC 4.2.3.5). Genes: aroC (Desaf_1093, F3YX48)
  5-O-(1-carboxyvinyl)-3-phosphoshikimate = chorismate + phosphate [RHEA:21020]
